# Amino acid metabolism > biosynthesis > glutamate family > histidine > histidinol-phosphate aminotransferase

Organism: Erigeron canadensis
Source: MapMan bin assignment (PLAZA 5.0)

Genes assigned to this bin (1):
- ECA236G1055

Identifier: 4.1.1.2.7
Parent bin: Amino acid metabolism > biosynthesis > glutamate family > histidine
